A KEGG organism pathway
Organism: Acetobacter pasteurianus IFO 3283-07 (Prokaryotes > Bacteria > Alphaproteobacteria > Acetobacter)
The steps and any description are KEGG's general ones. This genome's genes are matched to them by orthology.

## Genes
mutS (APA07_16730): DNA mismatch repair protein MutS [K03555]
mutL (APA07_07410): DNA mismatch repair protein MutL [K03572]
uvrD_rep (APA07_10450): DNA helicase II UvrD/Rep [K03657; EC 5.6.2.4]
APA07_00200: exodeoxyribonuclease VII large subunit [K03601; EC 3.1.11.6]
APA07_14920: exodeoxyribonuclease VII small subunit [K03602; EC 3.1.11.6]
recJ (APA07_21360): single-stranded-DNA-specific exonuclease RecJ [K07462; EC 3.1.-.-]
ssb (APA07_25720): single-strand DNA binding protein Ssb [K03111]
APA07_19490: DNA polymerase III alpha subunit [K02337; EC 2.7.7.7]
APA07_12310: DNA polymerase III beta subunit [K02338; EC 2.7.7.7]
APA07_00520: DNA polymerase III gamma/tau subunit [K02343; EC 2.7.7.7]
APA07_25500: DNA polymerase III delta subunit [K02340; EC 2.7.7.7]
dnaC (APA07_11460): DNA polymerase III delta prime subunit DnaC [K02341; EC 2.7.7.7]
APA07_08710: DNA polymerase III exonuclease epsilon subunit [K02342; EC 2.7.7.7]
APA07_20310: DNA polymerase III exonuclease epsilon subunit like protein [K02342; EC 2.7.7.7]
holC (APA07_07220): DNA polymerase III chi subunit HolC [K02339; EC 2.7.7.7]
APA07_19090: DNA ligase [K01972; EC 6.5.1.2]

Name of this pathway: Mismatch repair - Acetobacter pasteurianus IFO 3283-07
KEGG pathway apu03430
Class: Genetic Information Processing > Replication and repair

DNA mismatch repair (MMR) is a highly conserved biological pathway that plays a key role in maintaining genomic stability. MMR corrects DNA mismatches generated during DNA replication, thereby preventing mutations from becoming permanent in dividing cells. MMR also suppresses homologous recombination and was recently shown to play a role in DNA damage signaling. Defects in MMR are associated with genome-wide instability, predisposition to certain types of cancer including HNPCC, resistance to certain chemotherapeutic agents, and abnormalities in meiosis and sterility in mammalian systems. The Escherichia coli MMR pathway has been extensively studied and is well characterized. In E. coli, the mismatch-activated MutS-MutL-ATP complex licenses MutH to incise the nearest unmethylated GATC sequence. UvrD and an exonuclease generate a gap. This gap is filled by pol III and DNA ligase. The GATC sites are then methylated by Dam. Several human MMR proteins have been identified based on their homology to E. coli MMR proteins. These include human homologs of MutS and MutL. Although E. coli MutS and MutL proteins are homodimers, human MutS and MutL homologs are heterodimers. The role of hemimethylated dGATC sites as a signal for strand discrimination is not conserved from E. coli to human. Human MMR is presumed to be nick-directed in vivo, and is thought to discriminate daughter and template strands using a strand-specific nick.
